Flp/Tad pili in Methylotuvimicrobium alcaliphilum 20Z

Genome GCF_000968535.2 (Gammaproteobacteria); 10 of 12 orthologous groups present.

- CpaA, Flp/Tad pilus assembly peptidase CpaA/TadV (COG4960): MEALZ_RS15535 (WP_014149608.1, 175 aa)
- CpaB, Flp/Tad pilus assembly protein CpaB/RcpC (COG3745): MEALZ_RS15525 (WP_014149605.1, 334 aa)
- CpaC, Flp/Tad pilus assembly secretin CpaC/RcpA (COG4964): MEALZ_RS15520 (WP_014149604.1, 449 aa)
- CpaE, Flp/Tad pilus assembly ATPase CpaE/TadZ, contains N-terminal REC/TadZ_N domain (COG4963): MEALZ_RS15515 (WP_014149603.1, 406 aa)
- CpaF, Flp/Tad pilus assembly ATPase CpaF/TadA (COG4962): MEALZ_RS15510 (WP_014149602.1, 428 aa), MEALZ_RS20080 (WP_014133096.1, 320 aa)
- Flp, Flp/Tad pilus pilin protein Flp (COG3847): MEALZ_RS15540 (WP_014149609.1, 61 aa)
- TadB, Flp/Tad pilus assembly platform protein TadB (COG4965): MEALZ_RS15505 (WP_014149601.1, 300 aa)
- TadC, Flp/Tad pilus assembly platform protein TadC (COG2064): MEALZ_RS15500 (WP_014149600.1, 310 aa)
- TadD, Flp/Tad pilus assembly pilotin TadD, contains TPR repeats (COG5010): MEALZ_RS15495 (WP_014149599.1, 241 aa), MEALZ_RS16490 (WP_014149791.1, 553 aa)
- TadE, Flp/Tad pilus assembly protein TadE/TadG (TadG includes C-terminal von Willebrand factor A (vWFA) domain) (COG4961): MEALZ_RS15530 (WP_014149607.1, 168 aa)
Not found in this genome: RcpB (COG6008), TadF (COG6007)
